Organism: Candidatus Steffania adelgidicola, genome GCF_020541225.1 (Gammaproteobacteria); 7 of 18 orthologous groups of one pathway present.

- GpsA, Glycerol-3-phosphate dehydrogenase (COG0240; EC 1.1.1.94): GFK82_RS00545 (WP_226811004.1, 338 aa)
  (1) sn-glycerol 3-phosphate + NAD(+) = dihydroxyacetone phosphate + NADH + H(+). (2) sn-glycerol 3-phosphate + NADP(+) = dihydroxyacetone phosphate + NADPH + H(+)
- Dxr, 1-deoxy-D-xylulose 5-phosphate reductoisomerase (COG0743; EC 1.1.1.267): GFK82_RS03225 (WP_226810588.1, 398 aa)
  2-C-methyl-D-erythritol 4-phosphate + NADP(+) = 1-deoxy-D-xylulose 5-phosphate + NADPH + H(+)
- IspA, Geranylgeranyl pyrophosphate synthase (COG0142; EC 2.5.1.10): GFK82_RS01655 (WP_226811190.1, 300 aa)
  isopentenyl diphosphate + (2E)-geranyl diphosphate = (2E,6E)-farnesyl diphosphate + diphosphate
- IspD, 2-C-methyl-D-erythritol 4-phosphate cytidylyltransferase (COG1211; EC 2.7.7.60): GFK82_RS02205 (WP_226810316.1, 235 aa)
  2-C-methyl-D-erythritol 4-phosphate + CTP + H(+) = 4-CDP-2-C-methyl-D-erythritol + diphosphate
- IspE, 4-diphosphocytidyl-2-C-methyl-D-erythritol 2-phosphate synthase (COG1947; EC 2.7.1.148): GFK82_RS01640 (WP_226811187.1, 284 aa)
  4-CDP-2-C-methyl-D-erythritol + ATP = 4-CDP-2-C-methyl-D-erythritol 2-phosphate + ADP + H(+)
- IspF, 2-C-methyl-D-erythritol 2,4-cyclodiphosphate synthase (COG0245; EC 4.6.1.12): GFK82_RS02200 (WP_226810315.1, 162 aa)
  4-CDP-2-C-methyl-D-erythritol 2-phosphate = 2-C-methyl-D-erythritol 2,4-cyclic diphosphate + CMP
- IspH, 4-Hydroxy-3-methylbut-2-enyl diphosphate reductase IspH (COG0761; EC 1.17.7.4): GFK82_RS02125 (WP_226810303.1, 316 aa)
  (1) isopentenyl diphosphate + 2 oxidized [2Fe-2S]-[ferredoxin] + H2O = (2E)-4-hydroxy-3-methylbut-2-enyl diphosphate + 2 reduced [2Fe-2S]-[ferredoxin] + 2 H(+). (2) dimethylallyl diphosphate + 2 oxidized [2Fe-2S]-[ferredoxin] + H2O = (2E)-4-hydroxy-3-methylbut-2-enyl diphosphate + 2 reduced [2Fe-2S]-[ferredoxin] + 2 H(+)
Not found in this genome: GlpA (COG0578), DAK1 (COG2376), GldA (COG0371), PksG (COG3425), HMG1 (COG1257), ERG12 (COG1577), ERG8 (COG3890), MVD1 (COG3407), Idi (COG1443), LldD (COG1304), IspG (COG0821)

Pathway or system: Isoprenoid biosynthesis.
